DUMP biosynthesis in Aspergillus candidus

Class: Pyrimidine metabolism. Proteins placed by automatic annotation (unreviewed entries).

Sub-pathway: dUMP from dCTP (dUTP route)
Step 2 of 2: dUTP diphosphatase (EC 3.6.1.23). Genes: BDW47DRAFT_122511 (A0A2I2FLF0)
  dUTP + H2O = dUMP + diphosphate + H(+) [RHEA:10248]
